One subsystem of EMBL GEMs Mesotoga prima MesG1 Ag 4 2, a genome-scale metabolic model of Mesotoga prima MesG1 Ag 4 2: 4 reactions and 13 genes.
The model file names no subsystems; reactions are grouped by the subsystem or pathway that their identifiers have in BiGG, VMH, KEGG or MetaCyc, so a group may be only a fragment of its pathway.

1. Quinon:iron(III) oxidoreductase
   2 Fe3+ [extracellular space] + Ubiquinol [cytosol] -> 2 Fe2+ [extracellular space] + 2 H+ [extracellular space] + Ubiquinone [cytosol]

2. NADH dehydrogenase
   3 H+ [cytosol] + NADH [cytosol] + Ubiquinone [cytosol] -> NAD+ [cytosol] + 2 H+ [extracellular space] + Ubiquinol [cytosol]
   Genes: WP_006488761.1 or WP_014730285.1 or WP_014730301.1 or WP_014730303.1 or WP_014730305.1 or WP_014731284.1 or WP_014731285.1 or WP_014731286.1 or WP_014731287.1 or WP_014731768.1 or WP_041928459.1

3. Ferredoxin NADPH linked hydrogenase
   2 H2 + NADP+ + Ferredoxin (oxidized form 4:2) <-> 3 H+ + NADPH + Ferredoxin (reduced form 4:2)  (cytosol)

4. NAD:FAD oxidoreductase
   FADH2 + 2 NAD+ + Ferredoxin (reduced form 4:2) <-> FAD + 2 NADH + Ferredoxin (oxidized form 4:2)  (cytosol)
   Genes: WP_014731897.1 and WP_014731898.1

Subsystem: Energy Metabolism